# Protein modification > lipidation > glycophosphatidylinositol (GPI) anchor addition > GPI transamidase complex > component PIG-U

Organism: Brassica rapa
Source: MapMan bin assignment (PLAZA 5.0)

Genes assigned to this bin (1):
- BraA09t37209Z

Identifier: 18.3.4.2.4
Parent bin: Protein modification > lipidation > glycophosphatidylinositol (GPI) anchor addition > GPI transamidase complex
